Organism: Pisum sativum
Source: MapMan bin assignment (PLAZA 5.0)

Genes assigned to this bin (1):
- Psat7g237280

MapMan bin: Protein homeostasis > protein quality control > cytosolic  Hsp70 chaperone system > nucleotide exchange factor (FES1)
Identifier: 19.1.5.3
Parent bin: Protein homeostasis > protein quality control > cytosolic  Hsp70 chaperone system
